Organism: Micromonas commoda
Source: MapMan bin assignment (PLAZA 5.0)

Plastidial (1):
MCO15G282

H-type (3):
MCO06G186, MCO10G146, MCO15G471

X-type (1):
MCO03G062

Atypical (3):
MCO15G050, MCO13G472, MCO13G287

Y-type (1):
MCO13G136

Z-type (1):
MCO07G215

Nucleoredoxin (1):
MCO15G199

MapMan bin: Redox homeostasis > thiol-based redox regulation > thioredoxin activities
Identifier: 10.4.3
Parent bin: Redox homeostasis > thiol-based redox regulation
Child terms with annotated genes: Redox homeostasis > thiol-based redox regulation > thioredoxin activities > plastidial thioredoxin (CDSP32) (1); Redox homeostasis > thiol-based redox regulation > thioredoxin activities > H-type thioredoxin (3); Redox homeostasis > thiol-based redox regulation > thioredoxin activities > X-type thioredoxin (1); Redox homeostasis > thiol-based redox regulation > thioredoxin activities > atypical thioredoxin (ACHT) (3); Redox homeostasis > thiol-based redox regulation > thioredoxin activities > Y-type thioredoxin (1); Redox homeostasis > thiol-based redox regulation > thioredoxin activities > Z-type thioredoxin (1); Redox homeostasis > thiol-based redox regulation > thioredoxin activities > nucleoredoxin (1)
